Glycine, serine, alanine, and threonine metabolism in Streptomyces leeuwenhoekii C34 DSM 42122 NRRL B 24963
Subsystem of EMBL GEMs Streptomyces leeuwenhoekii C34 DSM 42122 NRRL B 24963, a genome-scale metabolic model of Streptomyces leeuwenhoekii C34 DSM 42122 NRRL B 24963. It holds 4 reactions and 5 genes.
The model file names no subsystems; reactions are grouped by the subsystem or pathway that their identifiers have in BiGG, VMH, KEGG or MetaCyc, so a group may be only a fragment of its pathway.

reaction | equation | compartment | EC | gene rule | PMID
Glycine C acetyltransferase  irreversible | L-2-Amino-3-oxobutanoate + CoA -> Acetyl-CoA + Glycine | cytosol | 2.3.1.37 | WP_029382877.1 | -
HSDx | L-Homoserine + NAD+ <-> L-Aspartate 4-semialdehyde + H+ + NADH | cytosol | 1.1.1.3 | WP_029381773.1 | -
L-allo-Threonine Aldolase | L-Allo-threonine -> Acetaldehyde + Glycine | cytosol | 4.1.2.5 | WP_029381239.1 or WP_029384601.1 or WP_078648418.1 | -
Threonine aldolase | L-Threonine -> Acetaldehyde + Glycine | cytosol | 4.1.2.5 | WP_029381239.1 or WP_029384601.1 or WP_078648418.1 | -

Genes: WP_029382877.1, WP_029381773.1, WP_029381239.1, WP_029384601.1, WP_078648418.1